Pyruvate metabolism in Pseudosphingobacterium domesticum DSM 18733
Subsystem of EMBL GEMs Pseudosphingobacterium domesticum DSM 18733, a genome-scale metabolic model of Pseudosphingobacterium domesticum DSM 18733. It holds 8 reactions and 7 genes.
The model file names no subsystems; reactions are grouped by the subsystem or pathway that their identifiers have in BiGG, VMH, KEGG or MetaCyc, so a group may be only a fragment of its pathway.

- Acetate + ATP + CoA -> Acetyl-CoA + AMP + Diphosphate in the cytosol. Acetyl-CoA synthetase (EC 6.2.1.1), encoded by WP_093330384.1.
- Acetyl-CoA + Phosphate <-> Acetyl phosphate + CoA in the cytosol. Phosphotransacetylase (EC 2.3.1.8), no gene assigned.
- Acetate + Succinyl-CoA <-> Acetyl-CoA + Succinate in the cytosol. Succinyl-CoA:acetate CoA transferase (EC 2.8.3.18), encoded by WP_093328165.1.
- FAD + L-Malate -> FADH2 + Oxaloacetate in the cytosol. (S)-Malate:(acceptor) oxidoreductase (EC 1.1.5.4), encoded by WP_093327257.1.
- Reduced glutathione + D-Lactaldehyde + NAD+ <-> H+ + (R)-S-Lactoylglutathione + NADH in the cytosol. D-Lactaldehyde NAD+ oxidoreductase (glutathione-formylating), encoded by WP_093321606.1.
- D-Lactate + NAD+ <-> H+ + NADH + Pyruvate in the cytosol. D-lactate dehydrogenase (EC 1.1.1.28), encoded by WP_093324680.1.
- Acetaldehyde + H+ + NADH -> Ethanol + NAD+ in the cytosol. Alcohol dehydrogenase  reverse rxn  acetaldehyde   ethanol (EC 1.1.1.71), encoded by WP_093326618.1.
- Ethanol + NAD+ <-> Acetaldehyde + H+ + NADH in the cytosol. Alcohol dehydrogenase (ethanol) (EC 1.1.1.71), encoded by WP_093321606.1 or WP_093323438.1 or WP_093326618.1.